L-arginine biosynthesis III (via N-acetyl-L-citrulline) in Candidatus Gallimonas gallistercoris
Subsystem of SRR22360824_bin.21 (ParkinsonLab/Chicken_microbiome), a genome-scale metabolic model of Candidatus Gallimonas gallistercoris. It holds 5 reactions and 5 genes.

1. 2-(Nomega-L-arginino)succinate arginine-lyase (fumarate-forming) (rxn00802_c0), EC 4.3.2.1
   L-Argininosuccinate <-> Fumarate + L-Arginine  (cytosol)
   Genes: k141_22067_1565_2482

2. N2-Acetyl-L-ornithine:2-oxoglutarate aminotransferase (rxn01637_c0), EC 2.6.1.11, 2.6.1.69
   2-Oxoglutarate + N-Acetylornithine <-> L-Glutamate + 2-Acetamido-5-oxopentanoate  (cytosol)
   Genes: k141_164547_947_1957

3. Acetyl-CoA:L-glutamate N-acetyltransferase (rxn00192_c0), EC 2.3.1.1
   Acetyl-CoA + L-Glutamate -> H+ + CoA + N-Acetyl-L-glutamate  (cytosol)
   Genes: k141_22634_2642_1056

4. ATP:N-acetyl-L-glutamate 5-phosphotransferase (rxn01917_c0), EC 2.7.2.8
   ATP + N-Acetyl-L-glutamate <-> ADP + n-acetylglutamyl-phosphate  (cytosol)
   Genes: k141_122065_148_1398

5. N-acetyl-L-glutamate-5-semialdehyde:NADP+ 5-oxidoreductase (phosphrylating) (rxn02465_c0), EC 1.2.1.38
   Phosphate + NADP + 2-Acetamido-5-oxopentanoate <-> H+ + NADPH + n-acetylglutamyl-phosphate  (cytosol)
   Genes: k141_874_3519_4091

Genes: k141_22634_2642_1056, k141_22067_1565_2482, k141_164547_947_1957, k141_122065_148_1398, k141_874_3519_4091